Regulon: Ciclev10024218m.g targets
Species: Citrus clementina
Database: PlantRegMap
Method: promoter scan with the factor's binding motif, no further support

Genes with the motif in their promoter (368):
Ciclev10031654m.g Ciclev10018784m.g Ciclev10014890m.g Ciclev10032532m.g Ciclev10028072m.g Ciclev10006923m.g Ciclev10027001m.g Ciclev10026263m.g Ciclev10020642m.g Ciclev10002384m.g Ciclev10012698m.g Ciclev10014038m.g Ciclev10016200m.g Ciclev10022729m.g Ciclev10027846m.g Ciclev10011915m.g Ciclev10030989m.g Ciclev10003680m.g Ciclev10023656m.g Ciclev10006775m.g Ciclev10023739m.g Ciclev10029825m.g Ciclev10013841m.g Ciclev10026868m.g Ciclev10020460m.g
Ciclev10004781m.g Ciclev10029744m.g Ciclev10033879m.g Ciclev10028266m.g Ciclev10018887m.g Ciclev10016633m.g Ciclev10020652m.g Ciclev10032899m.g Ciclev10009418m.g Ciclev10025511m.g Ciclev10026951m.g Ciclev10004091m.g Ciclev10022963m.g Ciclev10014178m.g Ciclev10012967m.g Ciclev10023669m.g Ciclev10018545m.g Ciclev10030469m.g Ciclev10008211m.g Ciclev10003853m.g Ciclev10012584m.g Ciclev10022132m.g Ciclev10005270m.g Ciclev10007378m.g Ciclev10021841m.g
Ciclev10010244m.g Ciclev10029654m.g Ciclev10031677m.g Ciclev10033465m.g Ciclev10027000m.g Ciclev10008413m.g Ciclev10021759m.g Ciclev10028315m.g Ciclev10025987m.g Ciclev10016120m.g Ciclev10011430m.g Ciclev10010403m.g Ciclev10019164m.g Ciclev10012059m.g Ciclev10004326m.g Ciclev10028110m.g Ciclev10006417m.g Ciclev10023163m.g Ciclev10017276m.g Ciclev10007413m.g Ciclev10026505m.g Ciclev10027589m.g Ciclev10027827m.g Ciclev10012652m.g Ciclev10023707m.g
Ciclev10019149m.g Ciclev10013852m.g Ciclev10023784m.g Ciclev10001794m.g Ciclev10017098m.g Ciclev10016522m.g Ciclev10028725m.g Ciclev10026120m.g Ciclev10025388m.g Ciclev10023684m.g Ciclev10011296m.g Ciclev10018190m.g Ciclev10004395m.g Ciclev10010699m.g Ciclev10033717m.g Ciclev10021785m.g Ciclev10012580m.g Ciclev10000592m.g Ciclev10023299m.g Ciclev10028177m.g Ciclev10012199m.g Ciclev10001249m.g Ciclev10020236m.g Ciclev10014511m.g Ciclev10032289m.g
Ciclev10015708m.g Ciclev10017434m.g Ciclev10000013m.g Ciclev10013178m.g Ciclev10025536m.g Ciclev10008985m.g Ciclev10031440m.g Ciclev10024287m.g Ciclev10020241m.g Ciclev10023503m.g Ciclev10023880m.g Ciclev10029688m.g Ciclev10010880m.g Ciclev10013844m.g Ciclev10010072m.g Ciclev10013921m.g Ciclev10009645m.g Ciclev10008518m.g Ciclev10017822m.g Ciclev10021339m.g Ciclev10015691m.g Ciclev10005879m.g Ciclev10015705m.g Ciclev10001396m.g Ciclev10017620m.g
Ciclev10019555m.g Ciclev10003504m.g Ciclev10023200m.g Ciclev10014492m.g Ciclev10013369m.g Ciclev10028748m.g Ciclev10028087m.g Ciclev10010775m.g Ciclev10007183m.g Ciclev10026592m.g Ciclev10019291m.g Ciclev10028924m.g Ciclev10033288m.g Ciclev10026054m.g Ciclev10028089m.g Ciclev10024541m.g Ciclev10032658m.g Ciclev10002420m.g Ciclev10005394m.g Ciclev10010622m.g Ciclev10028752m.g Ciclev10030368m.g Ciclev10023225m.g Ciclev10017221m.g Ciclev10009423m.g
Ciclev10007833m.g Ciclev10006990m.g Ciclev10018847m.g Ciclev10029704m.g Ciclev10031528m.g Ciclev10003805m.g Ciclev10031993m.g Ciclev10016754m.g Ciclev10024372m.g Ciclev10023831m.g Ciclev10009072m.g Ciclev10003269m.g Ciclev10030118m.g Ciclev10032020m.g Ciclev10028925m.g Ciclev10019926m.g Ciclev10013393m.g Ciclev10026872m.g Ciclev10013062m.g Ciclev10005670m.g Ciclev10013354m.g Ciclev10014694m.g Ciclev10008017m.g Ciclev10033371m.g Ciclev10012265m.g
Ciclev10017815m.g Ciclev10031622m.g Ciclev10019069m.g Ciclev10011145m.g Ciclev10027388m.g Ciclev10016662m.g Ciclev10008332m.g Ciclev10031446m.g Ciclev10014185m.g Ciclev10030289m.g Ciclev10026408m.g Ciclev10021209m.g Ciclev10027681m.g Ciclev10022737m.g Ciclev10004259m.g Ciclev10019689m.g Ciclev10027028m.g Ciclev10031112m.g Ciclev10018607m.g Ciclev10001334m.g Ciclev10017889m.g Ciclev10018443m.g Ciclev10032593m.g Ciclev10012099m.g Ciclev10030960m.g
Ciclev10011294m.g Ciclev10023422m.g Ciclev10016832m.g Ciclev10003148m.g Ciclev10011359m.g Ciclev10008921m.g Ciclev10013359m.g Ciclev10032218m.g Ciclev10018996m.g Ciclev10029994m.g Ciclev10008128m.g Ciclev10002430m.g Ciclev10018959m.g Ciclev10029913m.g Ciclev10018219m.g Ciclev10015325m.g Ciclev10021730m.g Ciclev10001050m.g Ciclev10013794m.g Ciclev10021514m.g Ciclev10001708m.g Ciclev10008915m.g Ciclev10032889m.g Ciclev10012547m.g Ciclev10011186m.g
Ciclev10024816m.g Ciclev10008763m.g Ciclev10033689m.g Ciclev10014379m.g Ciclev10017197m.g Ciclev10003799m.g Ciclev10030236m.g Ciclev10006809m.g Ciclev10025018m.g Ciclev10019779m.g Ciclev10008097m.g Ciclev10017285m.g Ciclev10010206m.g Ciclev10020238m.g Ciclev10005969m.g Ciclev10003399m.g Ciclev10008450m.g Ciclev10027286m.g Ciclev10018625m.g Ciclev10032882m.g Ciclev10008313m.g Ciclev10000054m.g Ciclev10008653m.g Ciclev10012677m.g Ciclev10000241m.g
Ciclev10028844m.g Ciclev10033143m.g Ciclev10017684m.g Ciclev10020680m.g Ciclev10019786m.g Ciclev10024454m.g Ciclev10021550m.g Ciclev10017454m.g Ciclev10018576m.g Ciclev10018815m.g Ciclev10028901m.g Ciclev10016161m.g Ciclev10018746m.g Ciclev10021059m.g Ciclev10021072m.g Ciclev10019681m.g Ciclev10012818m.g Ciclev10021354m.g Ciclev10015490m.g Ciclev10012050m.g Ciclev10015267m.g Ciclev10006642m.g Ciclev10016889m.g Ciclev10014865m.g Ciclev10028154m.g
Ciclev10003678m.g Ciclev10033692m.g Ciclev10032861m.g Ciclev10005508m.g Ciclev10023514m.g Ciclev10029788m.g Ciclev10030336m.g Ciclev10006201m.g Ciclev10003789m.g Ciclev10029126m.g Ciclev10017195m.g Ciclev10014588m.g Ciclev10022303m.g Ciclev10013138m.g Ciclev10031268m.g Ciclev10003071m.g Ciclev10004499m.g Ciclev10017020m.g Ciclev10030862m.g Ciclev10019095m.g Ciclev10033504m.g Ciclev10005353m.g Ciclev10000355m.g Ciclev10003773m.g Ciclev10015478m.g
Ciclev10003266m.g Ciclev10026767m.g Ciclev10020015m.g Ciclev10022439m.g Ciclev10007706m.g Ciclev10009427m.g Ciclev10028739m.g Ciclev10013573m.g Ciclev10024375m.g Ciclev10019991m.g Ciclev10025754m.g Ciclev10014255m.g Ciclev10007365m.g Ciclev10003919m.g Ciclev10010639m.g Ciclev10032232m.g Ciclev10010310m.g Ciclev10018333m.g Ciclev10029395m.g Ciclev10024412m.g Ciclev10024560m.g Ciclev10014941m.g Ciclev10007005m.g Ciclev10032816m.g Ciclev10021650m.g
Ciclev10025131m.g Ciclev10002743m.g Ciclev10021165m.g Ciclev10030177m.g Ciclev10020704m.g Ciclev10019856m.g Ciclev10016788m.g Ciclev10005491m.g Ciclev10015071m.g Ciclev10020365m.g Ciclev10001145m.g Ciclev10019459m.g Ciclev10006094m.g Ciclev10024251m.g Ciclev10001011m.g Ciclev10024745m.g Ciclev10011941m.g Ciclev10024136m.g Ciclev10003138m.g Ciclev10031284m.g Ciclev10020489m.g Ciclev10005574m.g Ciclev10004218m.g Ciclev10028299m.g Ciclev10004630m.g
Ciclev10005421m.g Ciclev10014854m.g Ciclev10008160m.g Ciclev10013531m.g Ciclev10013472m.g Ciclev10030086m.g Ciclev10005512m.g Ciclev10012317m.g Ciclev10014662m.g Ciclev10006725m.g Ciclev10012725m.g Ciclev10006756m.g Ciclev10007040m.g Ciclev10003855m.g Ciclev10010207m.g Ciclev10016505m.g Ciclev10024129m.g Ciclev10024530m.g
